# RNA processing > mRNA sequestration > mRNA-binding regulatory factor (TZF)

Organism: Lolium perenne
Source: MapMan bin assignment (PLAZA 5.0)

Genes assigned to this bin (11):
V3.Lp_chr2_0G2638 V3.Lp_chr2_0G6536 V3.Lp_chr3_0G25890 V3.Lp_chr1_0G5204 V3.Lp_chr3_0G8374 V3.Lp_chr1_0G2168 V3.Lp_chr1_0G17882 V3.Lp_chr4_0G7540 V3.Lp_chr5_0G5152 V3.Lp_chr2_0G2640 V3.Lp_chr5_0G6286

Identifier: 16.8.2
Parent bin: RNA processing > mRNA sequestration
